# D-Amino acid metabolism - Marinobacterium aestuarii
KEGG pathway mars00470
Organism: Marinobacterium aestuarii (Prokaryotes > Bacteria > other Gammaproteobacteria > Marinobacterium)
Derived from the reference map by orthology, which does not show that the pathway is active here.
Class: Metabolism > Metabolism of other amino acids

## Hydroxyproline degradation, trans-4-hydroxy-L-proline => 2-oxoglutarate (module M00948, partly present)
1) Hydroxyproline <=> cis-4-Hydroxy-D-proline. Reaction R03296. No gene is listed for this step.
2) cis-4-Hydroxy-D-proline => 1-Pyrroline-4-hydroxy-2-carboxylate. cis-4-Hydroxy-D-proline + Acceptor <=> 1-Pyrroline-4-hydroxy-2-carboxylate + Reduced acceptor (R11428, EC 1.5.99.-). Catalysed by D-hydroxyproline dehydrogenase: A8C75_02655; D-hydroxyproline dehydrogenase subunit gamma: A8C75_10825.
3) 1-Pyrroline-4-hydroxy-2-carboxylate => 2,5-Dioxopentanoate. Reaction R02280. No gene is listed for this step.
4) 2,5-Dioxopentanoate => 2-Oxoglutarate. 2,5-Dioxopentanoate + NADP+ + H2O <=> 2-Oxoglutarate + NADPH + H+ (R00264, EC 1.2.1.26). Catalysed by 2,5-dioxopentanoate dehydrogenase: A8C75_00815, A8C75_16375, A8C75_18985.

## Further reactions
* D-Ornithine <=> 5-Amino-2-oxopentanoic acid. D-Ornithine + 2-Oxo acid <=> 5-Amino-2-oxopentanoic acid + D-Amino acid (R02459, EC 2.6.1.21). Catalysed by D-alanine transaminase: A8C75_02620.
* D-Arginine <=> 5-Guanidino-2-oxopentanoate. D-Arginine + 2-Oxo acid <=> 5-Guanidino-2-oxopentanoate + D-Amino acid (R02924, EC 2.6.1.21). Catalysed by D-alanine transaminase: A8C75_02620.
* L-Alanine <=> D-Alanine (R00401, EC 5.1.1.1). Catalysed by alanine racemase: A8C75_14260.
* D-Alanine <=> Pyruvate. D-Alanine + 2-Oxoglutarate <=> Pyruvate + D-Glutamate (R01148, EC 2.6.1.21). Catalysed by D-alanine transaminase: A8C75_02620.
* D-Alanine => D-Alanyl-D-alanine. ATP + 2 D-Alanine <=> ADP + Orthophosphate + D-Alanyl-D-alanine (R01150, EC 6.3.2.4). Catalysed by D-alanine-D-alanine ligase: A8C75_05280.
* D-Alanine <=> Pyruvate. D-Amino acid + Pyruvate <=> 2-Oxo acid + D-Alanine (R01344, EC 2.6.1.21). Catalysed by D-alanine transaminase: A8C75_02620.
* L-Aspartate <=> D-Aspartate (R00491, EC 5.1.1.13). Catalysed by aspartate racemase: A8C75_10435.
* D-Glutamine => D-Glutamate. D-Glutamine + H2O <=> D-Glutamate + Ammonia (R01579, EC 3.5.1.2). Catalysed by glutaminase: A8C75_13515.
* D-Glutamate => UDP-N-acetylmuramoyl-L-alanyl-D-glutamate. ATP + UDP-N-acetylmuramoyl-L-alanine + D-Glutamate <=> ADP + Orthophosphate + UDP-N-acetylmuramoyl-L-alanyl-D-glutamate (R02783, EC 6.3.2.9). Catalysed by UDP-N-acetylmuramoylalanine--D-glutamate ligase: murD (A8C75_05260).
* L-Glutamate <=> D-Glutamate (R00260, EC 5.1.1.3). Catalysed by glutamate racemase: A8C75_17410.
* D-Serine <=> Pyruvate. D-Serine <=> Pyruvate + Ammonia (R00221, EC 4.3.1.18). Catalysed by D-serine dehydratase: A8C75_14285.
* L-Ornithine <=> D-Ornithine (R00672, EC 5.1.1.12). Catalysed by ornithine racemase: A8C75_16570.
* D-Phenylalanine => Phenylpyruvate. D-Phenylalanine + H2O + Quinone <=> Phenylpyruvate + Ammonia + Hydroquinone (R01374, EC 1.4.5.1). Catalysed by D-amino-acid dehydrogenase: A8C75_14270.
* D-Phenylalanine <=> Phenylpyruvate. D-Phenylalanine + 2-Oxoglutarate <=> Phenylpyruvate + D-Glutamate (R01582, EC 2.6.1.21). Catalysed by D-alanine transaminase: A8C75_02620.
* LL-2,6-Diaminoheptanedioate <=> meso-2,6-Diaminoheptanedioate (R02735, EC 5.1.1.7). Catalysed by diaminopimelate epimerase: A8C75_01345.
* meso-2,6-Diaminoheptanedioate => L-Lysine. meso-2,6-Diaminoheptanedioate <=> L-Lysine + CO2 (R00451, EC 4.1.1.20). Catalysed by diaminopimelate decarboxylase: A8C75_01340, A8C75_08475, A8C75_22585.
* D-Lysine => 6-Amino-2-oxohexanoate. D-Lysine + 2-Oxo acid <=> 6-Amino-2-oxohexanoate + D-Amino acid (R02851, EC 2.6.1.21). Catalysed by D-alanine transaminase: A8C75_02620.
